MapMan bin: Protein homeostasis > ubiquitin-proteasome system > ubiquitin-fold protein deconjugation > RUB deconjugation > COP9 signalosome complex > component CSN8
Species: Triticum aestivum
Database: MapMan bin assignment (PLAZA 5.0)
Identifier: 19.2.3.3.1.8
Parent bin: Protein homeostasis > ubiquitin-proteasome system > ubiquitin-fold protein deconjugation > RUB deconjugation > COP9 signalosome complex

Genes assigned to this bin (2):
- LOC123189210 (COP9 signalosome complex subunit 8)
- TraesCS2D03G0694000
